# Base excision repair - Deinococcus actinosclerus
KEGG pathway dab03410
Organism: Deinococcus actinosclerus (Prokaryotes > Bacteria > Deinococcota > Deinococcus)
Projected from a reference pathway through KEGG orthologs, so not all of it need apply to this organism.
Class: Genetic Information Processing > Replication and repair

Base excision repair (BER) is the predominant DNA damage repair pathway for the processing of small base lesions, derived from oxidation and alkylation damages. BER is normally defined as DNA repair initiated by lesion-specific DNA glycosylases and completed by either of the two sub-pathways: short-patch BER where only one nucleotide is replaced and long-patch BER where 2-13 nucleotides are replaced. Each sub-pathway of BER relies on the formation of protein complexes that assemble at the site of the DNA lesion and facilitate repair in a coordinated fashion. This process of complex formation appears to provide an increase in specificity and efficiency to the BER pathway, thereby facilitating the maintenance of genome integrity by preventing the accumulation of highly toxic repair intermediates.

Genes
- AUC44_11015: hypothetical protein [K10773; EC 3.2.2.-, 4.2.99.18]
- AUC44_14830: endonuclease III [K10773; EC 3.2.2.-, 4.2.99.18]
- AUC44_15855: endonuclease III [K10773; EC 3.2.2.-, 4.2.99.18]
- AUC44_01795: A/G-specific adenine glycosylase [K03575; EC 3.2.2.31]
- AUC44_10650: 3-methyladenine DNA glycosylase [K03652; EC 3.2.2.21]
- AUC44_10655: 3-methyladenine DNA glycosylase [K03652; EC 3.2.2.21]
- AUC44_06515: formamidopyrimidine-DNA glycosylase [K10563; EC 3.2.2.23, 4.2.99.18]
- AUC44_03445: DNA-3-methyladenine glycosidase [K01247; EC 3.2.2.21]
- AUC44_03010: hypothetical protein [K13529; EC 3.2.2.21]
- AUC44_11560: DNA glycosylase [K03649; EC 3.2.2.28]
- AUC44_06645: hypothetical protein [K21929; EC 3.2.2.27]
- AUC44_11725: exodeoxyribonuclease III [K01142; EC 3.1.11.2]
- AUC44_09040: DNA polymerase I [K02335; EC 2.7.7.7]
- AUC44_04930: single-stranded-DNA-specific exonuclease RecJ [K07462; EC 3.1.-.-]
- AUC44_08685: aromatic ring-opening dioxygenase LigA [K01972; EC 6.5.1.2]
